Target: Krt14
Organism: Mus musculus (translated from human by orthology)
Identifier: Q61781
Protein name: Keratin, type I cytoskeletal 14

Regulation collected from pathway and interaction resources:
Signalling regulators without a cited paper, each inhibits Krt14: Crebbp, Ep300, Nr3c1 [Wang]
Signalling regulators without a cited paper, each activates Krt14: Tp63 [Wang]
Sp1 represses transcription of Krt14 [ENCODE-distal, ExTRI, TRRUST, DoRothEA confidence D; PMID 16273259, 22911849, 9154804]
Tfap2c (Transcription factor AP-2 gamma) induces transcription of Krt14 [ExTRI, NTNU.Curated; PMID 12192491, 16324689]
Crh (Corticotropin-releasing hormone) represses transcription of Krt14 [SIGNOR; PMID 15468147]
Smad2 (SMAD family member 2) induces transcription of Krt14 [ExTRI, NTNU.Curated; PMID 22964108]
Smad7 (SMAD family member 7) represses transcription of Krt14 [ExTRI, GEREDB, TFactS, TRRUST; PMID 15023526]
Binding partners, no direction known: Apc [SPIKE; PMID 20936779]; Krt5 [DIP, HINT, HPRD, IntAct; PMID 22705788, 10852826, 31995743, 8636216]; Tchp [HINT, HPRD; PMID 15731013, 15731016]